Organism: Oryza sativa ssp. japonica
Source: MapMan bin assignment (PLAZA 5.0)

Genes assigned to this bin (3):
- LOC4332271 (receptor-like serine/threonine-protein kinase At2g45590)
- LOC4348223 (receptor-like serine/threonine-protein kinase At2g45590)
- LOC4345150 (putative receptor-like protein kinase At1g80870)

MapMan bin: Protein modification > phosphorylation > TKL protein kinase superfamily > receptor-like protein kinase (RLCK-XI)
Identifier: 18.4.1.41
Parent bin: Protein modification > phosphorylation > TKL protein kinase superfamily
